Organism: Brassica napus

Inferred computationally, by protein orthology, from the curated rice pathway; names of forms and residue numbers follow that pathway's proteins.

Steps:

(1) Arginine decarboxylase
L-Arg -> CO2 + AGM
Compartment: cytosol
Enzyme or catalyst: Homologues of pyridoxal-dependent decarboxylase protein (LOC_OS06G04070.1), arginine decarboxylase activity (EC 4.1.1.19)
Where:
  L-Arg = L-argininium(1+)
  AGM = agmatinium(2+)
  Homologues of pyridoxal-dependent decarboxylase protein (LOC_OS06G04070.1) = any of GSBRNA2T00126668001, GSBRNA2T00121350001, GSBRNA2T00095662001, LOC106428764, GSBRNA2T00121349001, LOC111207913, GSBRNA2T00130857001, GSBRNA2T00130859001
Leads on, in another pathway, to: Agmatine deiminase

Genes (8): GSBRNA2T00095662001, GSBRNA2T00121349001, GSBRNA2T00121350001, GSBRNA2T00126668001, GSBRNA2T00130857001, GSBRNA2T00130859001, LOC106428764, LOC111207913

Pathway: Putrescine biosynthesis I
Plant Reactome R-BNA-1119447; GO: obsolete putrescine biosynthetic process from arginine (GO:0033388)

Parent pathway: Amine and polyamine biosynthesis